Organism: Microvirga subterranea. Proteins placed by automatic annotation (unreviewed entries).

Sub-pathway: 2-dehydro-3-deoxy-D-gluconate from pectin
Step 4 of 5: 5-dehydro-4-deoxy-D-glucuronate isomerase (EC 5.3.1.17). Genes: kduI (DES45_104484, A0A370HMW3)
  5-dehydro-4-deoxy-D-glucuronate = 3-deoxy-D-glycero-2,5-hexodiulosonate [RHEA:23896]

Pathway: pectin degradation (glycan metabolism) in Microvirga subterranea.
